Cellular respiration > oxidative phosphorylation > cytochrome c oxidase complex > accessory assembly components > component COX17
Olea europaea, MapMan bin assignment (PLAZA 5.0)

Identifier: 2.4.5.2.5
Parent bin: Cellular respiration > oxidative phosphorylation > cytochrome c oxidase complex > accessory assembly components

Genes assigned to this bin (1):
- Oeu011684.1
